One subsystem of EMBL GEMs Thermodesulfatator atlanticus DSM 21156, a genome-scale metabolic model of Thermodesulfatator atlanticus DSM 21156: 21 reactions and 10 genes.
The model file names no subsystems; reactions are grouped by the subsystem or pathway that their identifiers have in BiGG, VMH, KEGG or MetaCyc, so a group may be only a fragment of its pathway.

1. Acetaldehyde reversible transport
   Acetaldehyde [extracellular space] ⇌ Acetaldehyde [cytosol]
   Genes: none (spontaneous)

2. D arabinose reversible transport
   D Arabinose [extracellular space] ⇌ D Arabinose [cytosol]

3. L arganine reversible transport via proton symport
   L-Arginine [extracellular space] + H+ [extracellular space] → L-Arginine [cytosol] + H+ [cytosol]
   Genes: WP_022852539.1

4. Butyrate transport via proton symport, reversible
   Butyrate (n-C4:0) [extracellular space] + H+ [extracellular space] ⇌ Butyrate (n-C4:0) [cytosol] + H+ [cytosol]

5. Benzoate transport (diffusion)
   Benzoate [extracellular space] ⇌ Benzoate [cytosol]
   Genes: none (spontaneous)

6. CO2 transporter via diffusion
   CO2 [extracellular space] ⇌ CO2 [cytosol]
   Genes: none (spontaneous)

7. Deoxyribose transport via ABC system
   ATP [cytosol] + H2O [cytosol] + Deoxyribose [extracellular space] → ADP [cytosol] + H+ [cytosol] + Phosphate [cytosol] + Deoxyribose [cytosol]

8. Glyceraldehyde facilitated diffusion
   D-Glyceraldehyde [extracellular space] ⇌ D-Glyceraldehyde [cytosol]

9. H2O transport via diffusion
   H2O [extracellular space] ⇌ H2O [cytosol]
   Genes: none (spontaneous)

10. H2St
   Hydrogen sulfide [extracellular space] ⇌ Hydrogen sulfide [cytosol]
   Genes: none (spontaneous)

11. Hypoxanthine transport
   Hypoxanthine [extracellular space] ⇌ Hypoxanthine [cytosol]

12. Potassium reversible transport  via proton symport
   H+ [extracellular space] + Potassium [extracellular space] → H+ [cytosol] + Potassium [cytosol]
   Genes: WP_022852537.1 or WP_022852588.1 or WP_022853177.1 or (WP_022852537.1 and WP_022852538.1)

13. Sodium proton antiporter  HNA is 11
   Sodium [cytosol] + H+ [extracellular space] → H+ [cytosol] + Sodium [extracellular space]
   Genes: WP_022852858.1

14. Ammonia reversible transport
   Ammonium [extracellular space] ⇌ Ammonium [cytosol]
   Genes: WP_022853278.1 or WP_022853577.1 or WP_022853671.1 (can also be spontaneous)

15. NO transport (diffusion)
   Nitric oxide [extracellular space] ⇌ Nitric oxide [cytosol]

16. O2 transport  diffusion
   O2 [extracellular space] ⇌ O2 [cytosol]
   Genes: none (spontaneous)

17. Pantothenate reversible transport via proton symport
   H+ [extracellular space] + (R)-Pantothenate [extracellular space] ⇌ H+ [cytosol] + (R)-Pantothenate [cytosol]
   Genes: WP_022854175.1

18. Putrescine/ornithine antiporter
   Ornithine [cytosol] + Putrescine [extracellular space] ⇌ Putrescine [cytosol] + Ornithine [extracellular space]

19. SO4t4 2
   2 Sodium [extracellular space] + Sulfate [extracellular space] → 2 Sodium [cytosol] + Sulfate [cytosol]

20. Succinate transport via proton symport
   H+ [extracellular space] + Succinate [extracellular space] ⇌ H+ [cytosol] + Succinate [cytosol]

21. Thiamine transport in via proton symport
   H+ [extracellular space] + Thiamin [extracellular space] → H+ [cytosol] + Thiamin [cytosol]

Subsystem: Transport, extracellular